Carbohydrates and related molecules in Actinomadura atramentaria DSM 43919 SF2197
Subsystem of EMBL GEMs Actinomadura atramentaria DSM 43919 SF2197, a genome-scale metabolic model of Actinomadura atramentaria DSM 43919 SF2197. It holds 10 reactions and 5 genes.
The model file names no subsystems; reactions are grouped by the subsystem or pathway that their identifiers have in BiGG, VMH, KEGG or MetaCyc, so a group may be only a fragment of its pathway.

1. Aldehyde dehydrogenase  propanal  NAD
   H2O + NAD+ + Propanal => 2 H+ + NADH + Propionate (n-C3:0)  (cytosol)
   Genes: WP_019629031.1

2. Aldehyde dehydrogenase  aminoacetaldehyde  NAD
   H2O + NAD+ + Aminoacetaldehyde => Glycine + H+ + NADH  (cytosol)
   Genes: WP_019629031.1

3. Aldehyde dehydrogenase  hexanal  NAD, EC 1.2.1.3, 1.2.1.36, 1.2.1.48
   H2O + NAD+ + Hexanal => 2 H+ + Hexanoate (n-C6:0) + NADH  (cytosol)
   Genes: WP_019629031.1

4. Arabinose reductase, EC 1.1.1.2, 1.1.1.21
   L-Arabinose + H+ + NADPH <=> NADP+ + L Arabinitol  (cytosol)
   Genes: WP_019634306.1

5. Glyoxalate carboligase, EC 4.1.1.47
   2 Glyoxylate + H+ => CO2 + 2 Hydroxy 3 oxopropanoate  (cytosol)
   Genes: WP_019634795.1

6. 2 hydroxy 3 oxopropionate reductase  NAD, EC 1.1.1, 1.1.1.60
   (R)-Glycerate + NAD+ <=> H+ + NADH + 2 Hydroxy 3 oxopropanoate  (cytosol)

7. Methyl cis aconitase
   2-Methylcitrate <=> Methylisocitrate  (cytosol)

8. B phosphoglucomutase, EC 5.4.2.6
   Beta D glucose 6 phosphate <=> Beta D Glucose 1 phosphate  (cytosol)

9. Salicin 6 phosphate glucohydrolase, EC 3.2.1.86
   H2O + Salicin 6-phosphate => D-Glucose 6-phosphate + 2 Hydroxymethyl phenol  (cytosol)
   Genes: WP_019629431.1

10. Tartrate decarboxylase, EC 4.1.1.73
   H+ + L-tartrate => CO2 + (R)-Glycerate  (cytosol)
   Genes: WP_019631556.1